A KEGG organism pathway
Organism: Nicrophorus vespilloides (burying beetle) (Eukaryotes > Animals > Insects > Coleoptera)
Derived from the reference map by orthology, which does not show that the pathway is active here.

Interactions and regulation (reference wiring, genes placed by orthology)
  EcR induces expression of 108566427 [DRONC]/108568264 [DRONC], 108557986 [ELF1_2_4], br and Eip93F.
  Eip93F induces expression of 108557857 [APAF1], 108566427 [DRONC]/108568264 [DRONC] and 108556664 [CASP7] group (108556664 [CASP7], 108562135 [CASP7], 108565953 [CASP7], 108569306 [CASP7]).
  br induces expression of 108566427 [DRONC]/108568264 [DRONC] and 108556664 [CASP7] group.
  108557986 [ELF1_2_4] induces expression of 108556664 [CASP7] group.
  108557599 [BUFFY] inhibits Drp1.
  108557599 [BUFFY] indirectly inhibits 108557857 [APAF1].
  108557857 [APAF1] activates 108566427 [DRONC]/108568264 [DRONC].
  108566427 [DRONC]/108568264 [DRONC] activates 108556664 [CASP7] group.
  108556664 [CASP7] group inhibits 108561164 [EGD1], 108569266 [LMNB], eIF5 and Parp1.
  108556913 [CASP8] activates 108556664 [CASP7] group.
  Egfr activates Ras85D.
  Ras85D activates 108559414 [BRAF].
  108559414 [BRAF] activates rl.
  egr activates wgn.
  wgn activates 108556858 [TRAF6].
  108556858 [TRAF6] activates the complex of Tab2 + 108560912 [MAP3K7].
  108560912 [MAP3K7] activates 108566466 [MAP2K7] by phosphorylation.
  108566466 [MAP2K7] activates bsk by phosphorylation.
  bsk activates Jra and kay by phosphorylation.
  kay induces expression of 108564239 [DUSP10].
  108564239 [DUSP10] inhibits bsk.
  Jra induces expression of 108564239 [DUSP10].

Genes
  EcR (108564317): ecdysone receptor-like [K14034]
  108566427: caspase Dronc-like [K20009; EC 3.4.22.-]
  108568264: caspase Dronc-like [K20009; EC 3.4.22.-]
  108557986: ecdysone-induced protein 74EF-like [K09428]
  br (108558877): broad-complex core protein isoform X1 [K02174]
  Eip93F (108558093): mushroom body large-type Kenyon cell-specific protein 1 isoform X1 [K20015]
  108556664: caspase-1-like [K04397; EC 3.4.22.60]
  108562135: caspase-1-like [K04397; EC 3.4.22.60]
  108565953: caspase-1-like [K04397; EC 3.4.22.60]
  108569306: caspase-6-like [K04397; EC 3.4.22.60]
  108557857: apoptotic protease-activating factor 1-like isoform X1 [K02084]
  108557599: bcl-2-related ovarian killer protein homolog A-like [K20017]
  Drp1 (108561038): dynamin-1-like protein isoform X1 [K17065; EC 3.6.5.5]
  Marf (108566432): transmembrane GTPase Marf isoform X1 [K06030; EC 3.6.5.-]
  108565956: cytochrome c-like [K08738]
  108569341: cytochrome c [K08738]
  108561759: translocator protein [K05770]
  AIF (108567173): apoptosis-inducing factor 1, mitochondrial [K04727; EC 1.-.-.-]
  Miro (108566197): mitochondrial Rho GTPase isoform X1 [K07870; EC 3.6.5.-]
  Bruce (108562668): baculoviral IAP repeat-containing protein 6 isoform X1 [K10586; EC 2.3.2.23]
  108557074: peroxiredoxin-4 [K03386; EC 1.11.1.24]
  crc (108565295): activating transcription factor of chaperone isoform X1 [K04374]
  108558222: serine protease HTRA2, mitochondrial-like [K08669; EC 3.4.21.108]
  108561986: serine protease HTRA2, mitochondrial-like [K08669; EC 3.4.21.108]
  108556913: caspase-8 [K04398; EC 3.4.22.61]
  108561164: transcription factor BTF3 homolog 4 [K01527]
  eIF5 (108562509): eukaryotic translation initiation factor 5 [K03262]
  108569266: lamin Dm0-like [K07611]
  Parp1 (108564098): poly [ADP-ribose] polymerase [K24070; EC 2.4.2.30]
  Egfr (108556379): epidermal growth factor receptor isoform X1 [K04361; EC 2.7.10.1]
  Ras85D (108558053): ras-like protein 1 [K07827]
  108559414: raf homolog serine/threonine-protein kinase phl [K04365; EC 2.7.11.1]
  rl (108559803): mitogen-activated protein kinase 1 [K04371; EC 2.7.11.24]
  hpo (108564863): serine/threonine-protein kinase 3 isoform X1 [K04412]
  sav (108564950): protein salvador homolog 1 [K16686]
  wts (108557479): serine/threonine-protein kinase Warts [K08791; EC 2.7.11.1]
  Traf4 (108569948): TNF receptor-associated factor 4 isoform X1 [K09848]
  egr (108559774): protein eiger [K16678]
  wgn (108565180): tumor necrosis factor receptor superfamily member wengen [K16679]
  108556858: TNF receptor-associated factor 6-like [K03175; EC 2.3.2.27]
  108560912: mitogen-activated protein kinase kinase kinase 7-like isoform X1 [K04427; EC 2.7.11.25]
  Tab2 (108560383): TGF-beta-activated kinase 1 and MAP3K7-binding protein 2 [K04404]
  108566466: dual specificity mitogen-activated protein kinase kinase 7-like [K04431; EC 2.7.12.2]
  bsk (108560378): stress-activated protein kinase JNK isoform X1 [K04440; EC 2.7.11.24]
  Jra (108557779): transcription factor jun-D isoform X1 [K04448]
  kay (108564191): transcription factor kayak [K09031]
  108564239: dual specificity protein phosphatase 10-like [K20216; EC 3.1.3.16, 3.1.3.48]
  tefu (108562636): serine-protein kinase ATM [K04728; EC 2.7.11.1]
  108558133: serine/threonine-protein kinase atr-like [K06640; EC 2.7.11.1]

Name of this pathway: Apoptosis - fly - Nicrophorus vespilloides (burying beetle)
KEGG pathway nvl04214
Class: Cellular Processes > Cell growth and death
